A KEGG organism pathway
Organism: Yersinia massiliensis (Prokaryotes > Bacteria > Enterobacteria > Yersinia)
Derived from the reference map by orthology, which does not show that the pathway is active here.

## Reactions
- Palmitoyl-CoA => Hexadecanoic acid. Palmitoyl-CoA + H2O <=> CoA + Hexadecanoic acid (R01274, EC 3.1.2.2, 3.1.2.20, 3.1.2.-). Catalysed by acyl-CoA thioesterase I: DA391_16580; acyl-CoA thioesterase II: DA391_16850; acyl-CoA thioesterase: DA391_10820.

Name of this pathway: Biosynthesis of unsaturated fatty acids - Yersinia massiliensis
KEGG pathway yma01040
Class: Metabolism > Lipid metabolism
